GMP biosynthesis in Paraburkholderia graminis C4D1M

Class: Purine metabolism. Proteins placed by automatic annotation (unreviewed entries).

Sub-pathway: GMP from XMP (L-Gln route)
Step 1 of 1: GMP synthase (glutamine-hydrolyzing) (EC 6.3.5.2). Genes: guaA (BgramDRAFT_2141, B1FYC3)
  XMP + L-glutamine + ATP + H2O = GMP + L-glutamate + AMP + diphosphate + 2 H(+) [RHEA:11680]
